# beta-Lactam resistance - Acidilutibacter cellobiosedens
KEGG pathway spoa01501
Organism: Acidilutibacter cellobiosedens (Prokaryotes > Bacteria > other Bacillota > Acidilutibacter)
Genes are placed on KEGG's reference pathway by orthology. The organism may not use every step.
Class: Human Diseases > Drug resistance: antimicrobial

[Interactions and regulation (reference wiring, genes placed by orthology)]
- EQM13_09615 [penP] inhibits beta-Lactam antibiotics.
- beta-Lactam antibiotics inhibits EQM13_11210 [mrcA] and EQM13_11735 [mrdA]/EQM13_10765 [mrdA].
- beta-Lactam antibiotics indirectly activates EQM13_01670 [oppA] group (EQM13_01670 [oppA], EQM13_06260 [oppA], EQM13_04170 [oppA], EQM13_04175 [oppA], EQM13_16585 [oppA], EQM13_01675 [oppB], EQM13_06265 [oppB], EQM13_04150 [oppB], EQM13_16575 [oppB], EQM13_01680 [oppC], EQM13_06270 [oppC], EQM13_04155 [oppC], EQM13_16570 [oppC], EQM13_01685 [oppD], EQM13_06275 [oppD], EQM13_04160 [oppD], EQM13_16565 [oppD], EQM13_01690 [oppF], EQM13_06280 [oppF], EQM13_04165 [oppF], EQM13_16560 [oppF]).
- beta-Lactam antibiotics activates EQM13_07535 [blaR1]/EQM13_08845 [blaR1].
- EQM13_07535 [blaR1]/EQM13_08845 [blaR1] inhibits EQM13_07530 [blaI]/EQM13_08840 [blaI].
- EQM13_07530 [blaI]/EQM13_08840 [blaI] represses expression of EQM13_09615 [penP].
- EQM13_01670 [oppA] group indirectly activates nagZ.
- nagZ indirectly inhibits EQM13_07530 [blaI]/EQM13_08840 [blaI].

[Genes]
- nagZ (EQM13_06295): beta-N-acetylhexosaminidase [K01207; EC 3.2.1.52]
- EQM13_01670: peptide ABC transporter substrate-binding protein [K15580]
- EQM13_06260: peptide ABC transporter substrate-binding protein [K15580]
- EQM13_04170: peptide ABC transporter substrate-binding protein [K15580]
- EQM13_04175: peptide ABC transporter substrate-binding protein [K15580]
- EQM13_16585: peptide ABC transporter substrate-binding protein [K15580]
- EQM13_01675: ABC transporter permease [K15581]
- EQM13_06265: ABC transporter permease [K15581]
- EQM13_04150: ABC transporter permease [K15581]
- EQM13_16575: ABC transporter permease [K15581]
- EQM13_01680: ABC transporter permease [K15582]
- EQM13_06270: ABC transporter permease [K15582]
- EQM13_04155: ABC transporter permease [K15582]
- EQM13_16570: ABC transporter permease [K15582]
- EQM13_01685: ABC transporter ATP-binding protein [K15583]
- EQM13_06275: ABC transporter ATP-binding protein [K15583]
- EQM13_04160: ABC transporter ATP-binding protein [K15583]
- EQM13_16565: ABC transporter ATP-binding protein [K15583]
- EQM13_01690: ABC transporter ATP-binding protein [K10823]
- EQM13_06280: ATP-binding cassette domain-containing protein [K10823]
- EQM13_04165: ATP-binding cassette domain-containing protein [K10823]
- EQM13_16560: ABC transporter ATP-binding protein [K10823]
- EQM13_07535: M56 family metallopeptidase [K02172]
- EQM13_08845: hypothetical protein [K02172]
- EQM13_07530: BlaI/MecI/CopY family transcriptional regulator [K02171]
- EQM13_08840: BlaI/MecI/CopY family transcriptional regulator [K02171]
- EQM13_09615: serine hydrolase [K17836; EC 3.5.2.6]
- EQM13_11210: PBP1A family penicillin-binding protein [K05366; EC 2.4.99.28, 3.4.16.4]
- EQM13_11735: penicillin-binding protein [K05515; EC 3.4.16.4]
- EQM13_10765: hypothetical protein [K05515; EC 3.4.16.4]

[Modules complete in this genome]
- beta-Lactam resistance, Bla system (M00627)
